Organism: Aegilops tauschii
Source: MapMan bin assignment (PLAZA 5.0)

TRNA deaminase (1):
AET2Gv21254700

TAD2-TAD3 tRNA deaminase complex (1):
AET5Gv20413200

MapMan bin: RNA processing > RNA modification > adenosine deamination
Identifier: 16.5.1
Parent bin: RNA processing > RNA modification
Child terms with annotated genes: RNA processing > RNA modification > adenosine deamination > tRNA adenosine deaminase (TAD1) (1); RNA processing > RNA modification > adenosine deamination > TAD2-TAD3 tRNA adenosine deaminase complex (1)
